Organism: Halococcus salifodinae DSM 8989. Proteins placed by automatic annotation (unreviewed entries).

Sub-pathway: D-glyceraldehyde 3-phosphate and glycerone phosphate from D-glucose
Step 2 of 4: glucose-6-phosphate isomerase (EC 5.3.1.9). Genes: pgi (C450_11531, M0N679)
  alpha-D-glucose 6-phosphate = beta-D-fructose 6-phosphate [RHEA:11816]

Sub-pathway: D-glyceraldehyde 3-phosphate from glycerone phosphate
Step 1 of 1: triose-phosphate isomerase (EC 5.3.1.1). Genes: tpiA (C450_08382, M0N5V7)
  D-glyceraldehyde 3-phosphate = dihydroxyacetone phosphate [RHEA:18585]

Sub-pathway: pyruvate from D-glyceraldehyde 3-phosphate
Step 1 of 5: glyceraldehyde-3-phosphate dehydrogenase (phosphorylating) (EC 1.2.1.12); glyceraldehyde-3-phosphate dehydrogenase (NAD(P)(+)) (phosphorylating) (EC 1.2.1.59). Genes: gap (C450_16650, M0MWF0)
  D-glyceraldehyde 3-phosphate + phosphate + NAD(+) = (2R)-3-phospho-glyceroyl phosphate + NADH + H(+) [RHEA:10300]
  D-glyceraldehyde 3-phosphate + phosphate + NADP(+) = (2R)-3-phospho-glyceroyl phosphate + NADPH + H(+) [RHEA:10296]
Step 2 of 5: phosphoglycerate kinase (EC 2.7.2.3). Genes: pgk (C450_08472, M0N9K5)
  (2R)-3-phosphoglycerate + ATP = (2R)-3-phospho-glyceroyl phosphate + ADP [RHEA:14801]
Step 3 of 5: phosphoglycerate mutase (2,3-diphosphoglycerate-dependent) (EC 5.4.2.11); phosphoglycerate mutase (2,3-diphosphoglycerate-independent) (EC 5.4.2.12). Genes: gpmI (C450_16295, M0MZJ7)
  (2R)-2-phosphoglycerate = (2R)-3-phosphoglycerate [RHEA:15901]
Step 4 of 5: phosphopyruvate hydratase (EC 4.2.1.11). Genes: eno (C450_10633, M0N4U4)
  (2R)-2-phosphoglycerate = phosphoenolpyruvate + H2O [RHEA:10164]
Step 5 of 5: pyruvate kinase (EC 2.7.1.40). Genes: C450_13312 (M0N0N7)
  pyruvate + ATP = phosphoenolpyruvate + ADP + H(+) [RHEA:18157]

Pathway: glycolysis (carbohydrate degradation) in Halococcus salifodinae DSM 8989.
